Galactose metabolism - Parathermosynechococcus lividus
KEGG pathway slw00052
Organism: Parathermosynechococcus lividus (Prokaryotes > Bacteria > Cyanobacteriota > Parathermosynechococcus)
Projected from a reference pathway through KEGG orthologs, so not all of it need apply to this organism.
Class: Metabolism > Carbohydrate metabolism

Reactions:
UDP-alpha-D-galactose <=> UDP-glucose. UDP-glucose <=> UDP-alpha-D-galactose (R00291, EC 5.1.3.2). Catalysed by UDP-glucose 4-epimerase: BRW62_07155.
D-Tagatose 6-phosphate <=> D-Tagatose 1,6-bisphosphate. D-Tagatose 6-phosphate + ATP <=> D-Tagatose 1,6-bisphosphate + ADP (R03236, EC 2.7.1.11). Catalysed by ATP-dependent phosphofructokinase / diphosphate-dependent phosphofructokinase: BRW62_07190.
alpha-D-Glucose <=> alpha-D-Glucose 6-phosphate. ATP + alpha-D-Glucose <=> ADP + alpha-D-Glucose 6-phosphate (R01786, EC 2.7.1.2). Catalysed by glucokinase: BRW62_04295; glucokinase: BRW62_06105.
D-Glucose 1-phosphate <=> alpha-D-Glucose 6-phosphate (R00959, EC 5.4.2.2). Catalysed by phosphoglucomutase: BRW62_04700.
